Histidine metabolism - Corynebacterium wankanglinii
KEGG pathway cwk00340
Organism: Corynebacterium wankanglinii (Prokaryotes > Bacteria > Actinomycetota > Corynebacterium)
The steps and any description are KEGG's general ones. This genome's genes are matched to them by orthology.
Class: Metabolism > Amino acid metabolism

## Reactions
  N-(5'-Phospho-D-1'-ribulosylformimino)-5-amino-1-(5''-phospho-D-ribosyl)-4-imidazolecarboxamide => D-erythro-1-(Imidazol-4-yl)glycerol 3-phosphate. N-(5'-Phospho-D-1'-ribulosylformimino)-5-amino-1-(5''-phospho-D-ribosyl)-4-imidazolecarboxamide + L-Glutamine <=> D-erythro-1-(Imidazol-4-yl)glycerol 3-phosphate + 1-(5'-Phosphoribosyl)-5-amino-4-imidazolecarboxamide + L-Glutamate (R04558, EC 4.3.2.10). Catalysed by imidazole glycerol-phosphate synthase subunit HisH: IA203_08010.
  3-(Imidazol-4-yl)-2-oxopropyl phosphate <=> L-Histidinol phosphate. L-Histidinol phosphate + 2-Oxoglutarate <=> 3-(Imidazol-4-yl)-2-oxopropyl phosphate + L-Glutamate (R03243, EC 2.6.1.9). Catalysed by histidinol-phosphate aminotransferase: hisC (IA203_04335).
